L-serine biosynthesis in Brachyspira hyodysenteriae WA1

Class: Amino-acid biosynthesis. Proteins placed by automatic annotation (unreviewed entries).

Sub-pathway: L-serine from 3-phospho-D-glycerate
Step 1 of 3: phosphoglycerate dehydrogenase (EC 1.1.1.95); 2-oxoglutarate reductase (EC 1.1.1.399). Genes: serA (BHWA1_00562, A0A3B6VFM3)
  (2R)-3-phosphoglycerate + NAD(+) = 3-phosphooxypyruvate + NADH + H(+) [RHEA:12641]
  (R)-2-hydroxyglutarate + NAD(+) = 2-oxoglutarate + NADH + H(+) [RHEA:49612]
Step 3 of 3: phosphoserine phosphatase (EC 3.1.3.3). Genes: serB (BHWA1_00561, A0A3B6VAE7)
  O-phospho-D-serine + H2O = D-serine + phosphate [RHEA:24873]
  O-phospho-L-serine + H2O = L-serine + phosphate [RHEA:21208]
